Gut microbiome atlas model msp_0781: Pantothenate and CoA biosynthesis
Organism: unclassified Christensenellaceae-Catabacteriaceae (metagenomic species pangenome msp_0781)
7 reactions.
The model file names no subsystems; reactions are grouped by the subsystem or pathway that their identifiers have in BiGG, VMH, KEGG or MetaCyc, so a group may be only a fragment of its pathway.

1. (R)-Pantoate:NADP+ 2-oxidoreductase, EC 1.1.1.169
   NADPH + H+ + 2-Dehydropantoate => NADP + Pantoate  (cytosol)

2. ATP:pantothenate 4'-phosphotransferase, EC 2.7.1.33, 2.7.1.34
   ATP + Pantetheine => ADP + Phosphopantetheine  (cytosol)

3. ATP:pantetheine-4'-phosphate adenylyltransferase, EC 2.7.7.3
   ATP + Phosphopantetheine <=> PPi + Dephospho-CoA  (cytosol)

4. ATP:dephospho-CoA 3'-phosphotransferase, EC 2.7.1.24
   ATP + Dephospho-CoA => ADP + CoA  (cytosol)

5. ATP:pantothenate 4'-phosphotransferase, EC 2.7.1.33
   ATP + N-Pantothenoylcysteine <=> ADP + (R)-4'-Phosphopantothenoyl-L-cysteine  (cytosol)

6. N-[(R)-4'-Phosphopantothenoyl]-L-cysteine carboxy-lyase, EC 4.1.1.36
   H+ + (R)-4'-Phosphopantothenoyl-L-cysteine => CO2 + Phosphopantetheine  (cytosol)

7. ATP:pantothenate 4'-phosphotransferase, EC 2.7.1.33
   ATP + PAN => ADP + 4-phosphopantothenate  (cytosol)